Protein methylation

Organism: Mus musculus
Source: Reactome R-MMU-8876725; GO: post-translational protein modification (GO:0043687)

Inferred computationally, by protein orthology, from the curated human pathway; names of forms and residue numbers follow that pathway's proteins.

Parent pathway: Post-translational protein modification

References, PMID: 25491103

Steps (the source gives no order):

Step 1. METTL22 transfers 3xCH3 from 3xAdoMet to KIN
KIN + 3 SAM → 3 SAH + Me3K135-KIN
Takes place in: nucleoplasm
Catalyst: Mettl22, protein-lysine N-methyltransferase activity (EC 2.1.1)
Where:
  SAM = S-adenosyl-L-methionine zwitterion
  SAH = S-adenosyl-L-homocysteine zwitterion
  Me3K135-KIN: with N6,N6,N6-trimethyl-L-lysine at 135
References, PMID: 23921388, 23349634

Step 2. VCPKMT (METTL21D) transfers 3xCH3 from 3xAdoMet to VCP
VCP + 3 SAM → Me3K315-VCP (Vcp) + 3 SAH
Takes place in: cytosol
Catalyst: VCPKMT, protein-lysine N-methyltransferase activity (EC 2.1.1)
Where:
  Me3K315-VCP (Vcp): with N6,N6,N6-trimethyl-L-lysine at 315
References, PMID: 16118227, 22948820, 23349634

Step 3. KAMKMT transfers 3xCH3 groups from 3xAdoMet to CALM1
Calm1 + 3 SAM → 3 SAH + Me3K116-CALM1 (Calm1)
Takes place in: cytosol
Catalyst: CAMKMT, calmodulin-lysine N-methyltransferase activity (EC 2.1.1.60)
Where:
  Me3K116-CALM1 (Calm1): with N6,N6,N6-trimethyl-L-lysine at 116
References, PMID: 20975703

Step 4. METTL10 transfers 3xCH3 from 3xAdoMet to EEF1A1
3 SAM + EEF1A1 → 3 SAH + Me3K318-EEF1A1 (Eef1a1)
Takes place in: cytosol
Catalyst: Eef1akmt2, protein-lysine N-methyltransferase activity (EC 2.1.1)
Where:
  Me3K318-EEF1A1 (Eef1a1): with N6,N6,N6-trimethyl-L-lysine at 318
References, PMID: 25144183

Step 5. METTL21A transfers 3xCH3 from 3xAdoMet to HSPA8
3 SAM + HSPA8 → 3 SAH + Me3K561-HSPA8 (Hspa8)
Takes place in: nucleoplasm
Catalyst: Mettl21a, protein-lysine N-methyltransferase activity (EC 2.1.1)
Where:
  Me3K561-HSPA8 (Hspa8): with N6,N6,N6-trimethyl-L-lysine at 561
References, PMID: 23921388, 23349634

Step 6. EEF2KMT transfers 3xCH3 from 3xAdoMet to EEF2
3 SAM + EEF2 {dipthamide at 715} → Me3K525-EEF2 (Eef2) + 3 SAH
Takes place in: cytosol
Catalyst: Eef2kmt, protein-lysine N-methyltransferase activity (EC 2.1.1)
Where:
  Me3K525-EEF2 (Eef2): with dipthamide at 715, N6,N6,N6-trimethyl-L-lysine at 525
References, PMID: 25231979

Step 7. PRMT3 transfers 3xCH3 from 3xAdoMet to RPS2
2 SAM + RPS2(1-293) → 2 SAH + Me2aR-RPS2
Takes place in: cytosol
Catalyst: PRMT3, protein-arginine N-methyltransferase activity (EC 2.1.1)
Where:
  Me2aR-RPS2: with asymmetric dimethyl-L-arginine
References, PMID: 15473865, 10899106, 9642256, 17439947

Step 8. ETFBKMT transfers 3xCH3 from 3xAdoMet to ETFB
ETFB + 6 SAM → Me3K200,Me3K203-ETFB (Etfb) + 6 SAH
Takes place in: mitochondrial matrix
Catalyst: Etfbkmt, protein-lysine N-methyltransferase activity (EC 2.1.1)
Where:
  Me3K200,Me3K203-ETFB (Etfb): with N6,N6,N6-trimethyl-L-lysine at 200, N6,N6,N6-trimethyl-L-lysine at 203
References, PMID: 15159392, 25023281, 3593226, 25416781

Step 9. N6AMT2 transfers 3xCH3 from 3xAdoMet to EEF1A
3 SAM + EEF1A1 → 3 SAH + Me3K79-EEF1A1 (Eef1a1)
Takes place in: cytosol
Catalyst: Eef1akmt1, protein-lysine N-methyltransferase activity (EC 2.1.1)
Where:
  Me3K79-EEF1A1 (Eef1a1): with N6,N6,N6-trimethyl-L-lysine at 79
References, PMID: 26545399

Members (17): Calm1, Camkmt, Eef1a1, Eef1akmt1, Eef1akmt2, Eef2, Eef2kmt, Etfb, Etfbkmt, Hspa8, Kin, Mettl21a, Mettl22, Prmt3, Rps2, Vcp, Vcpkmt